Lipoprotein biosynthesis (diacylglyceryl transfer) in Clavibacter michiganensis

Class: Protein modification. Proteins placed by automatic annotation (unreviewed entries).

Member: phosphatidylglycerol--prolipoprotein diacylglyceryl transferase (EC 2.5.1.145). Genes: lgt (BFL37_02375, A0A251YUD8)
  L-cysteinyl-[prolipoprotein] + a 1,2-diacyl-sn-glycero-3-phospho-(1'-sn-glycerol) = an S-1,2-diacyl-sn-glyceryl-L-cysteinyl-[prolipoprotein] + sn-glycerol 1-phosphate + H(+) [RHEA:56712]
